EMBL GEMs Nocardia miyunensis NBRC 108239: Histidine metabolism
Organism: Nocardia miyunensis NBRC 108239
11 reactions and 13 genes.
The model file names no subsystems; reactions are grouped by the subsystem or pathway that their identifiers have in BiGG, VMH, KEGG or MetaCyc, so a group may be only a fragment of its pathway.

reaction | equation | compartment | EC | gene rule | PMID
ALLTAHr: Allantoate amidinohydrolase  reversible | Allantoate + H2O <-> (-)-Ureidoglycolate + Urea | cytosol | 3.5.3.4 | WP_067678607.1 | -
PRPPS: Phosphoribosylpyrophosphate synthetase | ATP + Alpha-D-Ribose 5-phosphate <-> AMP + H+ + 5-Phospho-alpha-D-ribose 1-diphosphate | cytosol | 2.7.6.1 | WP_067670399.1 | -
ATPPRT: ATP phosphoribosyltransferase | ATP + 5-Phospho-alpha-D-ribose 1-diphosphate -> Diphosphate + 1-(5-Phosphoribosyl)-ATP | cytosol | 2.4.2.17 | WP_067666437.1 | -
PRATPP: Phosphoribosyl-ATP pyrophosphatase | H2O + 1-(5-Phosphoribosyl)-ATP -> H+ + Diphosphate + 1-(5-Phosphoribosyl)-AMP | cytosol | 3.6.1.31 | WP_067666519.1 | -
PRAMPC: Phosphoribosyl-AMP cyclohydrolase | H2O + 1-(5-Phosphoribosyl)-AMP -> 1-(5-Phosphoribosyl)-5-[(5-phosphoribosylamino)methylideneamino]imidazole-4-carboxamide | cytosol | 3.5.4.19 | WP_067669047.1 | -
PRMICI: 1-(5-phosphoribosyl)-5-[(5-phosphoribosylamino)methylideneamino)imidazole-4-carboxamide isomerase | 1-(5-Phosphoribosyl)-5-[(5-phosphoribosylamino)methylideneamino]imidazole-4-carboxamide <-> 5-[(5-phospho-1-deoxyribulos-1-ylamino)methylideneamino]-1-(5-phosphoribosyl)imidazole-4-carboxamide | cytosol | 5.3.1.16 | WP_084530991.1 | -
IG3PS: Imidazole-glycerol-3-phosphate synthase | L-Glutamine + 5-[(5-phospho-1-deoxyribulos-1-ylamino)methylideneamino]-1-(5-phosphoribosyl)imidazole-4-carboxamide -> 5-Amino-1-(5-Phospho-D-ribosyl)imidazole-4-carboxamide + D-erythro-1-(Imidazol-4-yl)glycerol 3-phosphate + L-Glutamate + H+ | cytosol | 4.1.3.- | WP_067668858.1 | -
IGPDH: Imidazoleglycerol-phosphate dehydratase | D-erythro-1-(Imidazol-4-yl)glycerol 3-phosphate -> H2O + 3-(Imidazol-4-yl)-2-oxopropyl phosphate | cytosol | 4.2.1.19 | WP_067669045.1 | -
HSTPT: Histidinol-phosphate transaminase | L-Glutamate + 3-(Imidazol-4-yl)-2-oxopropyl phosphate -> 2-Oxoglutarate + L-Histidinol phosphate | cytosol | 2.6.1.9 | WP_067663890.1 or WP_067668850.1 or WP_084531418.1 | -
HISTP: Histidinol-phosphatase | H2O + L-Histidinol phosphate -> L-Histidinol + Phosphate | cytosol | 3.1.3.15 | WP_067675707.1 | -
HISTD: Histidinol dehydrogenase | H2O + L-Histidinol + 2 NAD+ -> 3 H+ + L-Histidine + 2 NADH | cytosol | 1.1.1.23 | WP_067668848.1 | -